Citrate cycle (TCA cycle) - Terrisporobacter petrolearius
KEGG pathway tpet00020
Organism: Terrisporobacter petrolearius (Prokaryotes > Bacteria > Clostridia > Terrisporobacter)
Projected from a reference pathway through KEGG orthologs, so not all of it need apply to this organism.
Class: Metabolism > Carbohydrate metabolism

[Citrate cycle, second carbon oxidation, 2-oxoglutarate => oxaloacetate (module M00011, partly present)]
(1) 2-Oxoglutarate + Enzyme N6-(lipoyl)lysine => [Dihydrolipoyllysine-residue succinyltransferase] S-succinyldihydrolipoyllysine. Reaction R00621 then R03316 or R01700. No gene is listed for this step.
(2) [Dihydrolipoyllysine-residue succinyltransferase] S-succinyldihydrolipoyllysine <=> Succinyl-CoA + Enzyme N6-(dihydrolipoyl)lysine. Reaction R02570. No gene is listed for this step.
(3) Enzyme N6-(dihydrolipoyl)lysine <=> Enzyme N6-(lipoyl)lysine. Enzyme N6-(dihydrolipoyl)lysine + NAD+ <=> Enzyme N6-(lipoyl)lysine + NADH + H+ (R07618, EC 1.8.1.4). Catalysed by dihydrolipoyl dehydrogenase: lpdA (TPHSE_37330).
  Alternative to steps 1-2: 2-Oxoglutarate <=> Succinyl-CoA. 2 Reduced ferredoxin + Succinyl-CoA + CO2 + 2 H+ <=> 2 Oxidized ferredoxin + 2-Oxoglutarate + CoA (R01197, EC 1.2.7.11, 1.2.7.3). Catalysed by 2-oxoglutarate/2-oxoacid ferredoxin oxidoreductase subunit alpha: korA_1 (TPHSE_09770), korA_2 (TPHSE_38890); 2-oxoglutarate/2-oxoacid ferredoxin oxidoreductase subunit beta: korB_1 (TPHSE_09780), korB_2 (TPHSE_38880); 2-oxoglutarate ferredoxin oxidoreductase subunit delta: rsxB_7 (TPHSE_38900).
(4) Succinyl-CoA <=> Succinate. Succinyl-CoA + Acetate <=> Acetyl-CoA + Succinate (R10343, EC 2.8.3.18). Catalysed by succinyl-CoA:acetate CoA-transferase: cat1 (TPHSE_06160).
(5) Succinate <=> Fumarate. Reaction R02164. No gene is listed for this step.
(6) Fumarate <=> (S)-Malate. (S)-Malate <=> Fumarate + H2O (R01082, EC 4.2.1.2). Catalysed by fumarate hydratase subunit alpha: ttdA (TPHSE_08760); fumarate hydratase subunit beta: ttdB (TPHSE_08770).
(7) (S)-Malate => Oxaloacetate. Reaction R00342 or R00361. No gene is listed for this step.

[Further reactions]
  Isocitrate <=> 2-Oxoglutarate. Isocitrate + NAD+ <=> 2-Oxoglutarate + CO2 + NADH + H+ (R00709, EC 1.1.1.41). Catalysed by isocitrate dehydrogenase (NAD+): icd (TPHSE_22850).
  Pyruvate <=> Acetyl-CoA. 2 Reduced ferredoxin + Acetyl-CoA + CO2 + 2 H+ <=> 2 Oxidized ferredoxin + Pyruvate + CoA (R01196, EC 1.2.7.11). Catalysed by 2-oxoglutarate/2-oxoacid ferredoxin oxidoreductase subunit alpha: korA_1, korA_2; 2-oxoglutarate/2-oxoacid ferredoxin oxidoreductase subunit beta: korB_1, korB_2.
  [Dihydrolipoyllysine-residue acetyltransferase] S-acetyldihydrolipoyllysine <=> Acetyl-CoA + Enzyme N6-(dihydrolipoyl)lysine. Acetyl-CoA + Enzyme N6-(dihydrolipoyl)lysine <=> CoA + [Dihydrolipoyllysine-residue acetyltransferase] S-acetyldihydrolipoyllysine (R02569, EC 2.3.1.12). Catalysed by pyruvate dehydrogenase E2 component (dihydrolipoyllysine-residue acetyltransferase): pdhC (TPHSE_24470).
  Pyruvate => Oxaloacetate. ATP + Pyruvate + HCO3- <=> ADP + Orthophosphate + Oxaloacetate (R00344, EC 6.4.1.1). Catalysed by pyruvate carboxylase: pycA (TPHSE_00850).
